Tetrahydrofolate interconversion in Blastococcus aurantiacus

Class: One-carbon metabolism. Proteins placed by automatic annotation (unreviewed entries).

Member: glycine hydroxymethyltransferase (EC 2.1.2.1). Genes: glyA (SAMN05660662_2585, A0A1G7LYN9)
  (6R)-5,10-methylene-5,6,7,8-tetrahydrofolate + glycine + H2O = (6S)-5,6,7,8-tetrahydrofolate + L-serine [RHEA:15481]
Member: methylenetetrahydrofolate reductase (NADH) (EC 1.5.1.54); methylenetetrahydrofolate reductase [NAD(P)H] (EC 1.5.1.20). Genes: SAMN05660662_2593 (A0A1G7LZH5)
  (6S)-5-methyl-5,6,7,8-tetrahydrofolate + NAD(+) = (6R)-5,10-methylene-5,6,7,8-tetrahydrofolate + NADH + H(+) [RHEA:19821]
Member: methenyltetrahydrofolate cyclohydrolase (EC 3.5.4.9); methylenetetrahydrofolate dehydrogenase (NADP(+)) (EC 1.5.1.5). Genes: folD (SAMN05660662_3653, A0A1G7PNM1)
  (6R)-5,10-methenyltetrahydrofolate + H2O = (6R)-10-formyltetrahydrofolate + H(+) [RHEA:23700]
  (6R)-5,10-methylene-5,6,7,8-tetrahydrofolate + NADP(+) = (6R)-5,10-methenyltetrahydrofolate + NADPH [RHEA:22812]
